DUMP biosynthesis in Trichinella zimbabwensis

Class: Pyrimidine metabolism. Proteins placed by automatic annotation (unreviewed entries).

Sub-pathway: dUMP from dCTP (dUTP route)
Step 2 of 2: dUTP diphosphatase (EC 3.6.1.23). Genes: Dut (T11_4341, A0A0V1HVK6)
  dUTP + H2O = dUMP + diphosphate + H(+) [RHEA:10248]
